STUB1
Organism: Homo sapiens

Predicted complexes listed under this subunit:
1. UBE4B, STUB1 [hu.MAP]
2. PNPLA5, STUB1 [hu.MAP3]
3. UBE4B, UBL7, STUB1 [hu.MAP]
4. BAG2, EML5, BLTP2, VPS13B, DNAJC7, STUB1 [hu.MAP2]
5. BAG2, EML5, BLTP2, VPS13B, URGCP, DNAJC7, BAG5, STUB1 [hu.MAP2]